# Chromatin organisation > post-translational histone modification > histone acetylation > HD1-type histone deacetylase family

Organism: Beta vulgaris subsp. vulgaris
Source: MapMan bin assignment (MapMan store resource 534)

Chromatin organisation > post-translational histone modification > histone acetylation > HD1-type histone deacetylase family > class-I histone deacetylase activities (21):
- bv2_044990_wqan
- bv_025910_fkmq
- bv5_101460_wkzn
- bv6_155220_fokj
- bv2_036180_izat
- bv4_095050_nzag
- bv5_100300_pncg
- bv7_179370_sakd
- bv9_218010_wffu
- bv2_035750_rnkc
- bv7_174510_ucnh
- bv2_026010_gmmc
- bv1_015290_wpio
- bv4_077900_wqdr
- bv6_127550_qgef
- bv5_117920_htqx
- bv4_081160_mtth
- bv4_084180_ycnc
- bv1_019780_gshx
- bv7_171060_eoxy
- bv_041240_fsje

Chromatin organisation > post-translational histone modification > histone acetylation > HD1-type histone deacetylase family > class-II histone deacetylase (4):
- bv5_123480_yfcy
- bv5_126810_awat
- bv6_132780_hazw
- bv7_171060_eoxy

Chromatin organisation > post-translational histone modification > histone acetylation > HD1-type histone deacetylase family > class-III histone deacetylase (1):
- bv_006940_mxka

Identifier: 12.3.2.3
Parent bin: Chromatin organisation > post-translational histone modification > histone acetylation
Child terms with annotated genes: Chromatin organisation > post-translational histone modification > histone acetylation > HD1-type histone deacetylase family > class-I histone deacetylase activities (21); Chromatin organisation > post-translational histone modification > histone acetylation > HD1-type histone deacetylase family > class-II histone deacetylase (4); Chromatin organisation > post-translational histone modification > histone acetylation > HD1-type histone deacetylase family > class-III histone deacetylase (1)
